Organism: Coffea canephora
Source: MapMan bin assignment (PLAZA 5.0)

Genes assigned to this bin (1):
- Cc03_g07180

MapMan bin: Cell cycle organisation > mitosis and meiosis > meiotic recombination > meiotic crossover > FIGL1-FLIP meiotic crossover regulator complex > component FLIP
Identifier: 13.3.5.5.5.2
Parent bin: Cell cycle organisation > mitosis and meiosis > meiotic recombination > meiotic crossover > FIGL1-FLIP meiotic crossover regulator complex
